Lipid IV(A) biosynthesis in Trema andersonii

Class: Glycolipid biosynthesis. Proteins placed by automatic annotation (unreviewed entries).

Sub-pathway: lipid IV(A) from (3R)-3-hydroxytetradecanoyl-[acyl-carrier-protein] and UDP-N-acetyl-alpha-D-glucosamine
Step 2 of 6: UDP-3-O-acyl-N-acetylglucosamine deacetylase (EC 3.5.1.108). Genes: PanWU01x14_255320 (A0A2P5BAX4)
  a UDP-3-O-[(3R)-3-hydroxyacyl]-N-acetyl-alpha-D-glucosamine + H2O = a UDP-3-O-[(3R)-3-hydroxyacyl]-alpha-D-glucosamine + acetate [RHEA:67816]

Not placed at a step:
Other members. Genes: PanWU01x14_215590 (A0A2P5BRP7), PanWU01x14_215580 (A0A2P5BRQ9)
